Integrated stress response (ISR) signaling pathway - Vidua chalybeata (village indigobird)
KEGG pathway vcha04156
Organism: Vidua chalybeata (village indigobird) (Eukaryotes > Animals > Birds > Passeriformes)
Projected from a reference pathway through KEGG orthologs, so not all of it need apply to this organism.
Only part of this genome's gene assignments is listed here.
Class: Cellular Processes > Cell growth and death

Genes
- EIF2S1 (128790203): translation initiation factor 2 subunit 1 [K03237]
- EIF2S2 (128796777): translation initiation factor 2 subunit 2 [K03238]
- EIF2B5 (128792700): translation initiation factor eIF-2B subunit epsilon [K03240]
- EIF2B3 (128792438): translation initiation factor eIF-2B subunit gamma [K03241]
- EIF2B2 (128790290): translation initiation factor eIF-2B subunit beta [K03754]
- HSPA9 (128795508): molecular chaperone DnaK [K04043]
- HSPD1 (128790382): chaperonin GroEL [K04077; EC 5.6.1.7]
- ATF4 (128788627): cyclic AMP-dependent transcription factor ATF-4 [K04374]
- PPP1CB (128785127): serine/threonine-protein phosphatase PP1 catalytic subunit [K06269; EC 3.1.3.16]
- PPP1CA (128790032): serine/threonine-protein phosphatase PP1 catalytic subunit [K06269; EC 3.1.3.16]
- PPP1CC (128797244): serine/threonine-protein phosphatase PP1 catalytic subunit [K06269; EC 3.1.3.16]
- MTOR (128798811): serine/threonine-protein kinase mTOR [K07203; EC 2.7.11.1]
- CHAC2 (128785521): glutathione-specific gamma-glutamylcyclotransferase [K07232; EC 4.3.2.7]
- CHAC1 (128789506): glutathione-specific gamma-glutamylcyclotransferase [K07232; EC 4.3.2.7]
- MLST8 (128796211): target of rapamycin complex subunit LST8 [K08266]
- DDIT4 (128791424): DNA-damage-inducible transcript 4 [K08270]
- GABARAPL1 (128788327): GABA(A) receptor-associated protein [K08341]
- GABARAPL2 (128793410): GABA(A) receptor-associated protein [K08341]
- GABARAP (128802298): GABA(A) receptor-associated protein [K08341]
- EIF2AK3 (128787143): eukaryotic translation initiation factor 2-alpha kinase 3 [K08860; EC 2.7.11.1]
- HSPA5 (128798697): endoplasmic reticulum chaperone BiP [K09490; EC 5.6.1.10]
- TELO2 (128796456): telomere length regulation protein [K11137]
- EIF2AK1 (128796452): eukaryotic translation initiation factor 2-alpha kinase 1 [K16194; EC 2.7.11.1]
- PPP1R15B (128799388): protein phosphatase 1 regulatory subunit 15B [K17558]
- GRB10 (128795916): growth factor receptor-bound protein 10 [K20064]
- 128796543: DEP domain-containing mTOR-interacting protein [K20402]
- DEPTOR (128800389): DEP domain-containing mTOR-interacting protein [K20402]
- TTI1 (128796548): TELO2-interacting protein 1 [K20403]
- CHCHD2 (128798056): coiled-coil-helix-coiled-coil-helix domain-containing protein 2 [K22758]
- CHCHD10 (128797143): coiled-coil-helix-coiled-coil-helix domain-containing protein 10 [K22759]
- OMA1 (128792504): metalloendopeptidase OMA1, mitochondrial [K23010; EC 3.4.24.-]
